MapMan bin: Cell cycle organisation > germline development > embryogenesis > regulatory factor (GEX1)
Species: Glycine max
Database: MapMan bin assignment (PLAZA 5.0)
Identifier: 13.7.4.1
Parent bin: Cell cycle organisation > germline development > embryogenesis

Genes assigned to this bin (5):
Glyma.17G080975, LOC100792191, LOC100812661, LOC100814301, LOC100814482
